3-deoxy-D-manno-octulosonate biosynthesis in Rhizobium skierniewicense

Class: Carbohydrate biosynthesis. Proteins placed by automatic annotation (unreviewed entries).

Sub-pathway: 3-deoxy-D-manno-octulosonate from D-ribulose 5-phosphate
Step 2 of 3: 3-deoxy-8-phosphooctulonate synthase (EC 2.5.1.55). Genes: kdsA (GGQ73_003768, A0A7W6G3F0)
  D-arabinose 5-phosphate + phosphoenolpyruvate + H2O = 3-deoxy-alpha-D-manno-2-octulosonate-8-phosphate + phosphate [RHEA:14053]
